Organism: Thioflavicoccus mobilis 8321, genome GCF_000327045.1 (Gammaproteobacteria); 2 of 3 orthologous groups of one pathway present.

- SrkA, Homoserine kinase (COG2334; EC 2.7.1.39): THIMO_RS02415 (WP_015279513.1, 361 aa), THIMO_RS09790 (WP_015280941.1, 329 aa)
  L-homoserine + ATP = O-phospho-L-homoserine + ADP + H(+)
- ThrC, Threonine synthase (COG0498; EC 4.2.3.1): THIMO_RS06205 (WP_015280237.1, 462 aa)
  O-phospho-L-homoserine + H2O = L-threonine + phosphate
Not found in this genome: ThrB (COG0083)

Pathway or system: Threonine biosynthesis.
